Organism: Sulfuritalea hydrogenivorans sk43H. Proteins placed by automatic annotation (unreviewed entries).

Member: enoyl-[acyl-carrier-protein] reductase (NADH) (EC 1.3.1.9). Genes: SUTH_02451 (W0SGS7)
  a 2,3-saturated acyl-[ACP] + NAD(+) = a (2E)-enoyl-[ACP] + NADH + H(+) [RHEA:10240]
Member: beta-ketoacyl-[acyl-carrier-protein] synthase III (EC 2.3.1.180). Genes: fabH (SUTH_02202, W0SGC3)
  malonyl-[ACP] + acetyl-CoA + H(+) = 3-oxobutanoyl-[ACP] + CO2 + CoA [RHEA:12080]
Member: 3-oxoacyl-[acyl-carrier-protein] reductase (EC 1.1.1.100). Genes: fabG (SUTH_02200, W0SGV9)
  a (3R)-hydroxyacyl-[ACP] + NADP(+) = a 3-oxoacyl-[ACP] + NADPH + H(+) [RHEA:17397]
Member: beta-ketoacyl-[acyl-carrier-protein] synthase I (EC 2.3.1.41); beta-ketoacyl-[acyl-carrier-protein] synthase II (EC 2.3.1.179). Genes: SUTH_02198 (W0SJ31)
  a fatty acyl-[ACP] + malonyl-[ACP] + H(+) = a 3-oxoacyl-[ACP] + holo-[ACP] + CO2 [RHEA:22836]
  (9Z)-hexadecenoyl-[ACP] + malonyl-[ACP] + H(+) = 3-oxo-(11Z)-octadecenoyl-[ACP] + holo-[ACP] + CO2 [RHEA:55040]
Other members. Genes: acpP (SUTH_02199, W0SFF3), SUTH_03335 (W0SK44)

Pathway: fatty acid biosynthesis (lipid metabolism) in Sulfuritalea hydrogenivorans sk43H.
